Menaquinone biosynthesis in Nocardioides marmotae

Class: Quinol/quinone metabolism. Proteins placed by automatic annotation (unreviewed entries).

Sub-pathway: menaquinol from 1,4-dihydroxy-2-naphthoate
Step 1 of 2: 1,4-dihydroxy-2-naphthoate polyprenyltransferase (EC 2.5.1.74). Genes: menA (GGQ22_01020, A0A6I3J445)
  an all-trans-polyprenyl diphosphate + 1,4-dihydroxy-2-naphthoate + H(+) = a 2-demethylmenaquinol + CO2 + diphosphate [RHEA:26478]
Step 2 of 2: demethylmenaquinone methyltransferase (EC 2.1.1.163). Genes: menG (GGQ22_01070, A0A6I3J451)
  a 2-demethylmenaquinol + S-adenosyl-L-methionine = a menaquinol + S-adenosyl-L-homocysteine + H(+) [RHEA:42640]

Not placed at a step:
Member: o-succinylbenzoate synthase (EC 4.2.1.113). Genes: menC (GGQ22_01035, A0A6I3IX60)
  (1R,6R)-6-hydroxy-2-succinyl-cyclohexa-2,4-diene-1-carboxylate = 2-succinylbenzoate + H2O [RHEA:10196]
Member: 2-succinyl-5-enolpyruvyl-6-hydroxy-3-cyclohexene-1-carboxylic-acid synthase (EC 2.2.1.9). Genes: menD (GGQ22_01040, A0A6I3J947)
  isochorismate + 2-oxoglutarate + H(+) = 5-enolpyruvoyl-6-hydroxy-2-succinyl-cyclohex-3-ene-1-carboxylate + CO2 [RHEA:25593]
Member: 1,4-dihydroxy-2-naphthoyl-CoA synthase (EC 4.1.3.36). Genes: menB (GGQ22_13805, A0A6I3JDB2)
  2-succinylbenzoyl-CoA + H(+) = 1,4-dihydroxy-2-naphthoyl-CoA + H2O [RHEA:26562]
Other members. Genes: menC (GGQ22_00385, A0A6I3IWT4)
